# Apoptosis - Protobothrops mucrosquamatus (Taiwan habu)
KEGG pathway pmur04210
Organism: Protobothrops mucrosquamatus (Taiwan habu) (Eukaryotes > Animals > Reptiles > Squamata)
The steps and any description are KEGG's general ones. This genome's genes are matched to them by orthology.
Class: Cellular Processes > Cell growth and death

Apoptosis is a genetically programmed process for the elimination of damaged or redundant cells by activation of caspases (aspartate-specific cysteine proteases). The onset of apoptosis is controlled by numerous interrelating processes. The 'extrinsic' pathway involves stimulation of members of the tumor necrosis factor (TNF) receptor subfamily, such as TNFRI, CD95/Fas or TRAILR (death receptors), located at the cell surface, by their specific ligands, such as TNF-alpha, FasL or TRAIL, respectively. The 'intrinsic' pathway is activated mainly by non-receptor stimuli, such as DNA damage, ER stress, metabolic stress, UV radiation or growth-factor deprivation. The central event in the 'intrinsic' pathway is the mitochondrial outer membrane permeabilization (MOMP), which leads to the release of cytochrome c. These two pathways converge at the level of effector caspases, such as caspase-3 and caspase-7. The third major pathway is initiated by the constituents of cytotoxic granules (e.g. Perforin and Granzyme B) that are released by CTLs (cytotoxic T-cells) and NK (natural killer) cells. Granzyme B, similarly to the caspases, cleaves its substrates after aspartic acid residues, suggesting that this protease has the ability to activate members of the caspase family directly. It is the balance between the pro-apoptotic and anti-apoptotic signals that eventually determines whether cells will undergo apoptosis, survive or proliferate. TNF family of ligands activates anti-apoptotic or cell-survival signals as well as apoptotic signals. NGF and Interleukin-3 promotes the survival, proliferation and differentiation of neurons or hematopoietic cells, respectively. Withdrawal of these growth factors leads to cell death, as described above.

Interactions and regulation (reference wiring, genes placed by orthology)
- TNFSF10 activates 107292942 [TNFRSF10A_B]/114923592 [TNFRSF10A_B].
- 107292942 [TNFRSF10A_B]/114923592 [TNFRSF10A_B] activates FADD.
- FADD activates CASP10.
- CASP10 activates BID.
- 114923204 [DAXX] activates MAP3K5.
- MAP3K5 activates MAPK8/MAPK9/MAPK10 by phosphorylation.
- MAPK8/MAPK9/MAPK10 inhibits BCL2 by phosphorylation.
- MAPK8/MAPK9/MAPK10 activates BID.
- MAPK8/MAPK9/MAPK10 activates BAD/107301245 [BAD], JUN and FOS by phosphorylation.
- BAD/107301245 [BAD] inhibits BCL2.
- BCL2 inhibits 107282460 [BAX]/107282547 [BAX]/107295492 [BAX] and BAK1.
- FOS induces expression of 107299049 [TP53], FASLG and BCL2L11.
- JUN induces expression of 107299049 [TP53], FASLG and BCL2L11.
- 107291756 [CFLAR] inhibits CASP10.
- The complex of TRAF2/107296550 [TRAF2] + ERN1/107299991 [ERN1] activates MAP3K5.
- EIF2AK3 phosphorylates EIF2S1.
- EIF2S1 activates ATF4.
- ATF4 induces expression of DDIT3.
- DDIT3 indirectly inhibits BCL2.
- Calcium cation activates CAPN1/CAPN2/107294458 [CAPN1].
- 107296549 [TNF] activates 107284100 [TNFRSF1A].
- 107284100 [TNFRSF1A] activates the complex of FADD + TRADD and the complex of TRAF2/107296550 [TRAF2] + RIPK1 + TRADD.
- The complex of FADD + TRADD activates CASP10.
- TRAF2/107296550 [TRAF2] activates DAB2IP and MAP3K14.
- DAB2IP activates MAP3K5.
- MAP3K14 activates CHUK group (CHUK, IKBKB, IKBKG, 114923654 [IKBKA]) by phosphorylation.
- CHUK group phosphorylates NFKBIA.
- NFKBIA dissociates from NFKB1/RELA.
- NFKB1/RELA induces expression of PTPN13/107293594 [PTPN13], 107291756 [CFLAR], XIAP group (XIAP, BIRC5, 107286355 [BIRC2_3], 107291928 [BIRC5]), GADD45G group (GADD45G, GADD45B, GADD45A, 107302294 [GADD45]), TRAF2 group (TRAF2, 107293286 [TRAF1], 114923686 [TRAF1], 107296550 [TRAF2]) and BCL2A1.
- The complex of CASP2 + PIDD1 activates BID.
- CTSB group (CTSB, CTSC, CTSD, CTSH, CTSK, CTSO, CTSS, CTSW, 107301213 [CTSB], 107282504 [CTSD], 107293806 [CTSF], 107295321 [CTSL], 107297057 [CTSL], 107298633 [CTSL], 107300486 [CTSL], 107300965 [CTSL], 107301120 [CTSL], 107294709 [CTSZ], 107295542 [CTSZ]) inhibits BCL2 and XIAP group.
- CTSB group activates BID.
- XIAP group inhibits CASP9, CASP3 and CASP7/107286243 [CASP7].
- CASP7/107286243 [CASP7] inhibits PARP1 group (PARP1, PARP2, PARP4, PARP3) and ACTG1/107298106 [ACTB_G1].
- CASP3 inhibits SPTAN1, PARP1 group, DFFA/107301399 [DFFA] and ACTG1/107298106 [ACTB_G1].
- CASP9 inhibits PARP1 group.
- CASP9 activates CASP6, CASP3 and CASP7/107286243 [CASP7].
- CASP6 inhibits LMNA group (LMNA, LMNB1, LMNB2, 107301596 [LMNA]) and ACTG1/107298106 [ACTB_G1].
- MCL1 inhibits BCL2L11.
- BCL2L11 inhibits BCL2.
- BCL2L11 activates 107282460 [BAX]/107282547 [BAX]/107295492 [BAX].
- DIABLO inhibits XIAP group.
- SEPTIN4 inhibits XIAP group.
- HTRA2 inhibits XIAP group.
- ATM activates 107299049 [TP53] by phosphorylation.
- 107299049 [TP53] induces expression of BAK1, 107282460 [BAX]/107282547 [BAX]/107295492 [BAX], PIDD1, BID, APAF1, 107292942 [TNFRSF10A_B]/114923592 [TNFRSF10A_B] and PMAIP1.
- PMAIP1 inhibits BCL2.
- 107282765 [CYC] activates CASP9.
- 107282765 [CYC] binds APAF1.
- APAF1 activates CASP9.
- NGF activates NTRK1.
- NTRK1 indirectly activates PIK3CA group (PIK3CA, PIK3CB, PIK3CD, PIK3R2, PIK3R1, 107284997 [PIK3CA_B_D], 107283596 [PIK3R1_2_3]) and HRAS group (HRAS, KRAS, NRAS, 107282493 [KRAS], 107296269 [KRAS]).
- HRAS group activates 107295520 [RAF1].
- 107295520 [RAF1] activates MAP2K1/MAP2K2 by phosphorylation.
- MAP2K1/MAP2K2 activates MAPK1/107282702 [ERK]/107293871 [ERK] by phosphorylation.
- MAPK1/107282702 [ERK]/107293871 [ERK] indirectly induces expression of BCL2.
- PIK3CA group activates Phosphatidylinositol-3,4,5-trisphosphate.
- Phosphatidylinositol-3,4,5-trisphosphate activates PDPK1.
- PDPK1 activates AKT2/AKT3/AKT1 by phosphorylation.
- AKT2/AKT3/AKT1 inhibits BAD/107301245 [BAD] by phosphorylation.
- AKT2/AKT3/AKT1 activates CHUK group by phosphorylation.
- CSF2RB activates HRAS group.
- CSF2RB indirectly activates PIK3CA group.

Genes
- MAP3K5 (107282238): mitogen-activated protein kinase kinase kinase 5 [K04426; EC 2.7.11.25]
- PIK3R2 (107282273): phosphatidylinositol 3-kinase regulatory subunit beta [K02649]
- 107282460: apoptosis regulator BAX [K02159]
- 107282493: GTPase KRas [K07827]
- 107282504: cathepsin D-like [K01379; EC 3.4.23.5]
- 107282547: apoptosis regulator BAX-like [K02159]
- 107282702: mitogen-activated protein kinase 1-like [K04371; EC 2.7.11.24]
- 107282765: cytochrome c [K08738]
- LMNB1 (107283264): lamin-B1 [K07611]
- CASP6 (107283297): caspase-6 [K04396; EC 3.4.22.59]
- BCL2 (107283580): apoptosis regulator Bcl-2 [K02161]
- 107283596: phosphoinositide-3-kinase regulatory subunit alpha/beta/delta [K02649]
- PIDD1 (107283894): p53-induced death domain-containing protein 1 [K10130]
- CTSH (107283909): pro-cathepsin H [K01366; EC 3.4.22.16]
- MAP2K1 (107283932): dual specificity mitogen-activated protein kinase kinase 1 [K04368; EC 2.7.12.2]
- NRAS (107284053): GTPase NRas [K07828]
- NGF (107284057): beta-nerve growth factor [K02582]
- 107284100: tumor necrosis factor receptor superfamily member 1A [K03158]
- IKBKG (107284206): NF-kappa-B essential modulator [K07210]
- SEPTIN4 (107284702): septin-5 [K16943]
- ATM (107284835): LOW QUALITY PROTEIN: serine-protein kinase ATM [K04728; EC 2.7.11.1]
- ERN1 (107284852): serine/threonine-protein kinase/endoribonuclease IRE1 [K08852; EC 2.7.11.1, 3.1.26.-]
- 107284997: phosphatidylinositol-4,5-bisphosphate 3-kinase catalytic subunit alpha/beta/delta [K00922; EC 2.7.1.153]
- AKT2 (107285678): RAC-beta serine/threonine-protein kinase isoform X1 [K04456; EC 2.7.11.1]
- PIK3CA (107285699): phosphatidylinositol 4,5-bisphosphate 3-kinase catalytic subunit alpha isoform [K00922; EC 2.7.1.153]
- RIPK1 (107285792): receptor-interacting serine/threonine-protein kinase 1 [K02861; EC 2.7.11.1]
- EIF2S1 (107285843): eukaryotic translation initiation factor 2 subunit 1 [K03237]
- FOS (107285955): proto-oncogene c-Fos [K04379]
- PIK3R1 (107286152): phosphatidylinositol 3-kinase regulatory subunit alpha isoform X1 [K02649]
- 107286243: caspase-3 [K04397; EC 3.4.22.60]
- 107286355: inhibitor of apoptosis protein [K16060]
- TUBA1A (107286384): tubulin alpha-1A chain [K07374]
- TUBA1C (107286385): tubulin alpha-1C chain [K07374]
- TNFSF10 (107286546): tumor necrosis factor ligand superfamily member 10 [K04721]
- ACTG1 (107286753): actin, cytoplasmic 2 [K05692]
- BCL2A1 (107286857): bcl-2-related protein A1 [K02162]
- DIABLO (107287002): diablo homolog, mitochondrial [K10522]
- ITPR3 (107287061): inositol 1,4,5-trisphosphate receptor type 3 [K04960]
- BAK1 (107287068): bcl-2 homologous antagonist/killer [K14021]
- 107287110: tubulin alpha-8 chain [K07374]
- FADD (107287485): FAS-associated death domain protein [K02373]
- HRAS (107287923): GTPase HRas [K02833]
- IKBKB (107287960): inhibitor of nuclear factor kappa-B kinase subunit beta [K07209; EC 2.7.11.10]
- CTSO (107287975): cathepsin O [K01374; EC 3.4.22.42]
- CAPN2 (107288074): calpain-2 catalytic subunit [K03853; EC 3.4.22.53]
- TUBA4A (107288113): tubulin alpha-4A chain isoform X1 [K07374]
- 107288115: tubulin alpha-1D chain [K07374]
- ATF4 (107288132): cyclic AMP-dependent transcription factor ATF-4 [K04374]
- PARP4 (107288235): protein mono-ADP-ribosyltransferase PARP4 [K10798; EC 2.4.2.-]
- CTSB (107289312): cathepsin B [K01363; EC 3.4.22.1]
- CASP2 (107289968): caspase-2 [K02186; EC 3.4.22.55]
- 107289986: tubulin alpha-3 chain [K07374]
- BIRC5 (107290052): baculoviral IAP repeat-containing protein 5 [K08731]
- GADD45G (107290157): growth arrest and DNA damage-inducible protein GADD45 gamma [K04402]
- NFKBIA (107290218): NF-kappa-B inhibitor alpha [K04734]
- APAF1 (107290550): apoptotic protease-activating factor 1 [K02084]
- FASLG (107290564): tumor necrosis factor ligand superfamily member 6 [K04389]
- CTSD (107290778): cathepsin D [K01379; EC 3.4.23.5]
- PMAIP1 (107290866): phorbol-12-myristate-13-acetate-induced protein 1 [K10131]
- PARP3 (107291041): protein mono-ADP-ribosyltransferase PARP3 [K10798; EC 2.4.2.-]
- PARP1 (107291208): poly [ADP-ribose] polymerase 1 [K24070; EC 2.4.2.30]
- CASP9 (107291376): caspase-9 [K04399; EC 3.4.22.62]
- DFFB (107291387): DNA fragmentation factor subunit beta [K02311; EC 3.-.-.-]
- CHUK (107291445): inhibitor of nuclear factor kappa-B kinase subunit alpha [K04467; EC 2.7.11.10]
- CASP7 (107291550): caspase-7 [K04397; EC 3.4.22.60]
- AIFM1 (107291569): apoptosis-inducing factor 1, mitochondrial [K04727; EC 1.-.-.-]
- 107291756: CASP8 and FADD-like apoptosis regulator [K04724]
- BCL2L11 (107291880): bcl-2-like protein 11 isoform X2 [K16341]
- 107291928: baculoviral IAP repeat-containing protein 5.1-like [K08731]
- PIK3CB (107292269): phosphatidylinositol 4,5-bisphosphate 3-kinase catalytic subunit beta isoform [K00922; EC 2.7.1.153]
- BID (107292278): BH3-interacting domain death agonist [K04726]
- PIK3CD (107292340): phosphatidylinositol 4,5-bisphosphate 3-kinase catalytic subunit delta isoform [K00922; EC 2.7.1.153]
- DFFA (107292347): DNA fragmentation factor subunit alpha [K02310]
- HTRA2 (107292494): LOW QUALITY PROTEIN: serine protease HTRA2, mitochondrial [K08669; EC 3.4.21.108]
- MCL1 (107292903): induced myeloid leukemia cell differentiation protein Mcl-1 [K02539]
- CTSK (107292918): cathepsin K [K01371; EC 3.4.22.38]
- CTSS (107292919): cathepsin S [K01368; EC 3.4.22.27]
- 107292942: tumor necrosis factor receptor superfamily member 10A/B [K04722]
- AKT3 (107292994): RAC-gamma serine/threonine-protein kinase [K04456; EC 2.7.11.1]
- 107293286: TNF receptor-associated factor 1 [K03172]
- MAPK1 (107293420): mitogen-activated protein kinase 1 [K04371; EC 2.7.11.24]
- ITPR1 (107293430): inositol 1,4,5-trisphosphate receptor type 1 isoform X1 [K04958]
- DDIT3 (107293466): DNA damage-inducible transcript 3 protein [K04452]
- 107293594: tyrosine-protein phosphatase non-receptor type 13 [K02374]
- LMNB2 (107293605): lamin-B2 [K07611]
- TRADD (107293774): tumor necrosis factor receptor type 1-associated DEATH domain protein [K03171]
- 107293806: cathepsin F-like [K01373; EC 3.4.22.41]
- 107293871: mitogen-activated protein kinase 1 [K04371; EC 2.7.11.24]
- MAPK8 (107293954): mitogen-activated protein kinase 8 isoform X3 [K04440; EC 2.7.11.24]
- CTSC (107294161): dipeptidyl peptidase 1 [K01275; EC 3.4.14.1]
- 107294352: tubulin alpha-8 chain-like [K07374]
- 107294355: tubulin alpha-8 chain [K07374]
- CAPN1 (107294378): calpain-1 catalytic subunit [K01367; EC 3.4.22.52]
- 107294458: calpain-1 catalytic subunit [K01367; EC 3.4.22.52]
- MAPK9 (107294632): mitogen-activated protein kinase 9 [K04440; EC 2.7.11.24]
- 107294709: cathepsin Z [K08568; EC 3.4.18.1]
- DAB2IP (107295065): disabled homolog 2-interacting protein [K19901]
- MAP2K2 (107295320): dual specificity mitogen-activated protein kinase kinase 2 [K04369; EC 2.7.12.2]
- 107295321: cathepsin L1 [K01365; EC 3.4.22.15]
- 107295492: apoptosis regulator BAX-like [K02159]
- 107295520: RAF proto-oncogene serine/threonine-protein kinase [K04366; EC 2.7.11.1]
- 107295542: cathepsin Z [K08568; EC 3.4.18.1]
- KRAS (107295639): GTPase KRas isoform X1 [K07827]
- PARP2 (107295708): poly [ADP-ribose] polymerase 2 [K10798, K28005; EC 2.4.2.-, 2.4.2.30]
- 107295711: perforin 1 [K07818]
- 107296227: perforin 1 [K07818]
- 107296269: GTPase KRas [K07827]
- ITPR2 (107296465): inositol 1,4,5-trisphosphate receptor type 2 [K04959]
- 107296549: tumor necrosis factor superfamily, member 2 [K03156]
- 107296550: TNF receptor-associated factor 2 [K03173; EC 2.3.2.27]
- 107296819: tubulin alpha-3 chain [K07374]
- GADD45B (107296840): growth arrest and DNA damage-inducible protein GADD45 beta [K04402]
- CASP10 (107296977): caspase-10 [K04400; EC 3.4.22.63]
- 107297057: cathepsin L1-like [K01365; EC 3.4.22.15]
- CTSW (107297107): cathepsin W [K08569; EC 3.4.22.-]
- RELA (107297118): transcription factor p65 [K04735]
- XIAP (107297409): E3 ubiquitin-protein ligase XIAP [K04725; EC 2.3.2.27]
- LMNA (107297417): lamin [K12641]
- 107298106: actin, cytoplasmic 1 [K05692]
- NTRK1 (107298512): high affinity nerve growth factor receptor [K03176; EC 2.7.10.1]
- 107298633: cathepsin L1 [K01365; EC 3.4.22.15]
- SPTAN1 (107298924): spectrin alpha chain, non-erythrocytic 1 [K06114]
- NFKB1 (107299002): nuclear factor NF-kappa-B p105 subunit [K02580]
- 107299049: cellular tumor antigen p53-like [K04451]
- BAD (107299065): bcl2-associated agonist of cell death [K02158]
- 107299154: tubulin alpha-3 chain-like [K07374]
- ENDOG (107299329): endonuclease G, mitochondrial [K01173]
- GADD45A (107299406): growth arrest and DNA damage-inducible protein GADD45 alpha [K04402]
- 107299991: serine/threonine-protein kinase/endoribonuclease IRE1 [K08852; EC 2.7.11.1, 3.1.26.-]
- 107300486: cathepsin L1-like [K01365; EC 3.4.22.15]
- 107300965: cathepsin L1-like [K01365; EC 3.4.22.15]
- 107301120: cathepsin S-like [K01365; EC 3.4.22.15]
- 107301213: cathepsin B-like [K01363; EC 3.4.22.1]
- 107301245: Bcl-2-antagonist of cell death [K02158]
- 107301399: DNA fragmentation factor, 45 kD, alpha subunit [K02310]
- 107301596: prelamin-A/C-like [K12641]
- 107302294: growth arrest and DNA damage-inducible protein GADD45 beta-like [K04402]
- EIF2AK3 (107302385): eukaryotic translation initiation factor 2-alpha kinase 3 [K08860; EC 2.7.11.1]
- AKT1 (107302433): RAC-alpha serine/threonine-protein kinase [K04456; EC 2.7.11.1]
- JUN (107302456): transcription factor AP-1 [K04448]
- TRAF2 (107302543): TNF receptor-associated factor 2 [K03173; EC 2.3.2.27]
- CSF2RB (107302566): cytokine receptor common subunit beta [K04738]
- PDPK1 (107302608): 3-phosphoinositide-dependent protein kinase 1 [K06276; EC 2.7.11.1]
- CASP3 (107302670): caspase-3 [K02187; EC 3.4.22.56]
- MAP3K14 (107303029): mitogen-activated protein kinase kinase kinase 14 [K04466; EC 2.7.11.25]
- PTPN13 (107303160): tyrosine-protein phosphatase non-receptor type 13 [K02374]
- MAPK10 (107303183): mitogen-activated protein kinase 10 isoform X1 [K04440; EC 2.7.11.24]
- 114923204: death-associated protein 6 [K02308]
- 114923592: tumor necrosis factor receptor superfamily member 10A/B [K04722]
- 114923654: inhibitor of nuclear factor kappa-B kinase subunit alpha [K04467; EC 2.7.11.10]
- 114923686: TNF receptor-associated factor 1 [K03172]

Compounds on the reference map, across all species
Hydrogen peroxide; Calcium cation; Sphingosine; Phosphatidylinositol-3,4,5-trisphosphate

Related pathways
- MAPK signaling pathway; Calcium signaling pathway; p53 signaling pathway; Protein processing in endoplasmic reticulum
